One subsystem of AGORA2 Bifidobacterium animalis ERR2221337, a genome-scale metabolic model of Bifidobacterium animalis ERR2221337, version 2.01: 3 reactions and 3 genes.

1. L-arabinose isomerase, EC 5.3.1.4
   L-arabinose ⇌ L-Ribulose  (cytosol)
   Genes: ERR2221337.contigs.RAST.CDS.43

2. L-ribulose-phosphate 4-epimerase, EC 5.1.3.4
   L-Ribulose 5-phosphate ⇌ D-xylulose 5-phosphate(2-)  (cytosol)
   Genes: ERR2221337.contigs.RAST.CDS.42

3. xylose isomerase, EC 5.3.1.5
   aldehydo-D-xylose ⇌ D-xylulose  (cytosol)
   Genes: ERR2221337.contigs.RAST.CDS.24

Genes: ERR2221337.contigs.RAST.CDS.43, ERR2221337.contigs.RAST.CDS.42, ERR2221337.contigs.RAST.CDS.24

Subsystem: Pentose and glucuronate interconversions